LPS lipid A biosynthesis in Marinomonas polaris DSM 16579

Class: Bacterial outer membrane biogenesis. Proteins placed by automatic annotation (unreviewed entries).

Member: glucosamine-1-phosphate N-acetyltransferase (EC 2.3.1.157); UDP-N-acetylglucosamine diphosphorylase (EC 2.7.7.23). Genes: glmU (SAMN02745753_01382, A0A1M4Z2P9)
  alpha-D-glucosamine 1-phosphate + acetyl-CoA = N-acetyl-alpha-D-glucosamine 1-phosphate + CoA + H(+) [RHEA:13725]
  N-acetyl-alpha-D-glucosamine 1-phosphate + UTP + H(+) = UDP-N-acetyl-alpha-D-glucosamine + diphosphate [RHEA:13509]
Member: UDP-3-O-(3-hydroxymyristoyl)glucosamine N-acyltransferase (EC 2.3.1.191). Genes: lpxD (SAMN02745753_02094, A0A1M5C559)
  a UDP-3-O-[(3R)-3-hydroxyacyl]-alpha-D-glucosamine + a (3R)-hydroxyacyl-[ACP] = a UDP-2-N,3-O-bis[(3R)-3-hydroxyacyl]-alpha-D-glucosamine + holo-[ACP] + H(+) [RHEA:53836]
Member: lipid-A-disaccharide synthase (EC 2.4.1.182). Genes: lpxB (SAMN02745753_02097, A0A1M5C5R0)
  a lipid X + a UDP-2-N,3-O-bis[(3R)-3-hydroxyacyl]-alpha-D-glucosamine = a lipid A disaccharide + UDP + H(+) [RHEA:67828]
